Organism: Anthoceros agrestis
Source: MapMan bin assignment (PLAZA 5.0)

Genes assigned to this bin (1):
- AagrBONN_evm.TU.Sc2ySwM_344.153

MapMan bin: Cell cycle organisation > DNA replication > elongation > DNA-tracking platform > PCNA sliding clamp loader complex > component RFC5
Identifier: 13.2.3.4.2.5
Parent bin: Cell cycle organisation > DNA replication > elongation > DNA-tracking platform > PCNA sliding clamp loader complex
